Pathway: Glycerophospholipid metabolism - Tetrahymena thermophila
KEGG pathway tet00564
Organism: Tetrahymena thermophila (Eukaryotes > Protists > Alveolates > Ciliates)
Genes are placed on KEGG's reference pathway by orthology. The organism may not use every step.
Class: Metabolism > Lipid metabolism

Phosphatidylethanolamine (PE) biosynthesis, ethanolamine => PE (module M00092, complete in this genome):
Step 1: Ethanolamine => Ethanolamine phosphate. ATP + Ethanolamine <=> ADP + Ethanolamine phosphate (R01468, EC 2.7.1.82). Catalysed by choline/ethanolamine kinase: TTHERM_00190800, TTHERM_00284130, TTHERM_00317160.
Step 2: Ethanolamine phosphate => CDP-ethanolamine. CTP + Ethanolamine phosphate <=> Diphosphate + CDP-ethanolamine (R02038, EC 2.7.7.14). Catalysed by ethanolamine-phosphate cytidylyltransferase: TTHERM_00015980, TTHERM_00429910.
Step 3: CDP-ethanolamine => Phosphatidylethanolamine. CDP-ethanolamine + 1,2-Diacyl-sn-glycerol <=> CMP + Phosphatidylethanolamine (R02057, EC 2.7.8.1). Catalysed by ethanolaminephosphotransferase: TTHERM_00149660, TTHERM_00293430, TTHERM_00535750, TTHERM_00656029, TTHERM_00688510.

Phosphatidylcholine (PC) biosynthesis, choline => PC (module M00090, partly present):
Step 1: Choline => Choline phosphate. ATP + Choline <=> ADP + Choline phosphate (R01021, EC 2.7.1.32). Catalysed by choline/ethanolamine kinase: TTHERM_00190800, TTHERM_00284130, TTHERM_00317160.
Step 2: Choline phosphate => CDP-choline. CTP + Choline phosphate <=> Diphosphate + CDP-choline (R01890, EC 2.7.7.15). Catalysed by choline-phosphate cytidylyltransferase: TTHERM_00318830.
Step 3: CDP-choline => Phosphatidylcholine. Reaction R01321. No gene is listed for this step.

Phosphatidylethanolamine (PE) biosynthesis, PA => PS => PE (module M00093, partly present):
Step 1: Phosphatidate => CDP-diacylglycerol. CTP + Phosphatidate <=> Diphosphate + CDP-diacylglycerol (R01799, EC 2.7.7.41). Catalysed by phosphatidate cytidylyltransferase: TTHERM_00059210.
Step 2: CDP-diacylglycerol => Phosphatidylserine. Reaction R01800. No gene is listed for this step.
Step 3: Phosphatidylserine => Phosphatidylethanolamine. Phosphatidylserine <=> Phosphatidylethanolamine + CO2 (R02055, EC 4.1.1.65). Catalysed by phosphatidylserine decarboxylase: TTHERM_000859349, TTHERM_00859320.

Further reactions:
Phosphatidylcholine => Phosphatidate. Phosphatidylcholine + H2O <=> Phosphatidate + Choline (R01310, EC 3.1.4.4). Catalysed by phospholipase D1/2: TTHERM_00048790, TTHERM_00187130, TTHERM_00327420, TTHERM_00827020.
Phosphatidate => 1,2-Diacyl-sn-glycerol. Phosphatidate + H2O <=> 1,2-Diacyl-sn-glycerol + Orthophosphate (R02239, EC 3.1.3.4). Catalysed by phosphatidate phosphatase LPIN: TTHERM_00189270.
1,2-Diacyl-sn-glycerol => Phosphatidate. ATP + 1,2-Diacyl-sn-glycerol <=> ADP + Phosphatidate (R02240, EC 2.7.1.107). Catalysed by diacylglycerol kinase (ATP): TTHERM_00522560, TTHERM_00780620, TTHERM_00881480.
Phosphatidylcholine => Choline phosphate + 1,2-Diacyl-sn-glycerol. Phosphatidylcholine + H2O <=> 1,2-Diacyl-sn-glycerol + Choline phosphate (R01312, EC 3.1.4.3). Catalysed by phospholipase C: TTHERM_00279710, TTHERM_00417920, TTHERM_00417930, TTHERM_00417940, TTHERM_00467860, TTHERM_02563200.
Phosphatidylcholine => 1-Acyl-sn-glycero-3-phosphocholine. Phosphatidylcholine + H2O <=> 1-Acyl-sn-glycero-3-phosphocholine + Fatty acid (R01315, EC 3.1.1.4). Catalysed by TAG lipase / steryl ester hydrolase / phospholipase A2 / LPA acyltransferase: TTHERM_00548040, TTHERM_00825330.
1-Acyl-sn-glycero-3-phosphocholine => Phosphatidylcholine. Acyl-CoA + 1-Acyl-sn-glycero-3-phosphocholine <=> CoA + Phosphatidylcholine (R01318, EC 2.3.1.23). Catalysed by lysophospholipid acyltransferase: TTHERM_00599760, TTHERM_01044730.
sn-Glycero-3-phosphocholine => sn-Glycerol 3-phosphate + Choline. sn-Glycero-3-phosphocholine + H2O <=> Choline + sn-Glycerol 3-phosphate (R01030, EC 3.1.4.46). Catalysed by glycerophosphoryl diester phosphodiesterase: TTHERM_00701150.
sn-Glycerol 3-phosphate <=> Glycerone phosphate. sn-Glycerol 3-phosphate + NAD+ <=> Glycerone phosphate + NADH + H+ (R00842, EC 1.1.1.8). Catalysed by glycerol-3-phosphate dehydrogenase (NAD+): TTHERM_000530149.
1-Acyl-sn-glycerol 3-phosphate => Phosphatidate. Phosphatidate + CoA <=> 1-Acyl-sn-glycerol 3-phosphate + Acyl-CoA (R02241, EC 2.3.1.51). Catalysed by lysophospholipid acyltransferase: TTHERM_00599760, TTHERM_01044730; TAG lipase / steryl ester hydrolase / phospholipase A2 / LPA acyltransferase: TTHERM_00548040, TTHERM_00825330.
sn-Glycerol 3-phosphate <=> Glycerone phosphate. sn-Glycerol 3-phosphate + FAD <=> Glycerone phosphate + FADH2 (R00848, EC 1.1.5.3). Catalysed by glycerol-3-phosphate dehydrogenase: TTHERM_00426250.
sn-Glycerol 3-phosphate => 1-Acyl-sn-glycerol 3-phosphate. sn-Glycerol 3-phosphate + Acyl-CoA <=> 1-Acyl-sn-glycerol 3-phosphate + CoA (R00851, EC 2.3.1.15). Catalysed by glycerol-3-phosphate O-acyltransferase / dihydroxyacetone phosphate acyltransferase: TTHERM_000444859, TTHERM_00502340.
2-Acyl-sn-glycero-3-phosphocholine => sn-Glycero-3-phosphocholine. 2-Acyl-sn-glycero-3-phosphocholine + H2O <=> sn-Glycero-3-phosphocholine + Fatty acid (R02747, EC 3.1.1.5). Catalysed by lysophospholipase II: TTHERM_00985080.
Phosphatidylethanolamine => Phosphatidate. Phosphatidylethanolamine + H2O <=> Ethanolamine + Phosphatidate (R02051, EC 3.1.4.4). Catalysed by phospholipase D1/2: TTHERM_00048790, TTHERM_00187130, TTHERM_00327420, TTHERM_00827020.
Phosphatidylethanolamine => Ethanolamine phosphate + 1,2-Diacyl-sn-glycerol. Phosphatidylethanolamine + H2O <=> 1,2-Diacyl-sn-glycerol + Ethanolamine phosphate (R02052, EC 3.1.4.3). Catalysed by phospholipase C: TTHERM_00279710, TTHERM_00417920, TTHERM_00417930, TTHERM_00417940, TTHERM_00467860, TTHERM_02563200.
Phosphatidylethanolamine => 1-Acyl-sn-glycero-3-phosphoethanolamine. Phosphatidylethanolamine + H2O <=> 1-Acyl-sn-glycero-3-phosphoethanolamine + Fatty acid (R02053, EC 3.1.1.4). Catalysed by TAG lipase / steryl ester hydrolase / phospholipase A2 / LPA acyltransferase: TTHERM_00548040, TTHERM_00825330.
sn-Glycero-3-phosphoethanolamine => Ethanolamine + sn-Glycerol 3-phosphate. sn-Glycero-3-phosphoethanolamine + H2O <=> Ethanolamine + sn-Glycerol 3-phosphate (R01470, EC 3.1.4.46). Catalysed by glycerophosphoryl diester phosphodiesterase: TTHERM_00701150.
1-Acyl-sn-glycero-3-phosphoethanolamine => Phosphatidylethanolamine. Phosphatidylethanolamine + CoA <=> 1-Acyl-sn-glycero-3-phosphoethanolamine + Acyl-CoA (R04480, EC 2.3.1.23). Catalysed by lysophospholipid acyltransferase: TTHERM_00599760, TTHERM_01044730.
2-Acyl-sn-glycero-3-phosphoethanolamine => sn-Glycero-3-phosphoethanolamine. 2-Acyl-sn-glycero-3-phosphoethanolamine + H2O <=> Fatty acid + sn-Glycero-3-phosphoethanolamine (R03417, EC 3.1.1.5). Catalysed by lysophospholipase II: TTHERM_00985080.
Phosphatidylethanolamine => Phosphatidylserine. Phosphatidylethanolamine + L-Serine <=> Phosphatidylserine + Ethanolamine (R07376, EC 2.7.8.29). Catalysed by phosphatidylserine synthase 2: TTHERM_00046230, TTHERM_00190960.
CDP-diacylglycerol => Phosphatidylglycerophosphate. CDP-diacylglycerol + sn-Glycerol 3-phosphate <=> CMP + Phosphatidylglycerophosphate (R01801, EC 2.7.8.5). Catalysed by CDP-diacylglycerol---glycerol-3-phosphate 3-phosphatidyltransferase: TTHERM_00136230.
Phosphatidylglycerophosphate => Phosphatidylglycerol. Phosphatidylglycerophosphate + H2O <=> Phosphatidylglycerol + Orthophosphate (R02029, EC 3.1.3.27). Catalysed by phosphatidylglycerophosphatase: TTHERM_00446130.
Phosphatidylglycerol => 1,2-Diacyl-sn-glycerol + 1,2-Diacyl-sn-glycerol. Phosphatidylglycerol + H2O <=> 1,2-Diacyl-sn-glycerol + sn-Glycerol 3-phosphate (R02027, EC 3.1.4.3). Catalysed by phospholipase C: TTHERM_00279710, TTHERM_00417920, TTHERM_00417930, TTHERM_00417940, TTHERM_00467860, TTHERM_02563200.
Phosphatidylglycerol => Cardiolipin. 2 Phosphatidylglycerol <=> Cardiolipin + Glycerol (R07390, EC 2.7.8.-). Catalysed by cardiolipin synthase A/B: TTHERM_01109760.
CDP-diacylglycerol => 1-Phosphatidyl-D-myo-inositol. CDP-diacylglycerol + myo-Inositol <=> CMP + 1-Phosphatidyl-D-myo-inositol (R01802, EC 2.7.8.11). Catalysed by CDP-diacylglycerol--inositol 3-phosphatidyltransferase: TTHERM_00678350.
1-Acylglycerophosphoinositol => 1-Phosphatidyl-D-myo-inositol. Acyl-CoA + 1-Acylglycerophosphoinositol <=> CoA + 1-Phosphatidyl-D-myo-inositol (R09034, EC 2.3.1.-). Catalysed by lysophospholipid acyltransferase: TTHERM_00599760, TTHERM_01044730.
1-Acyl-sn-glycero-3-phosphoserine => Phosphatidylserine. Acyl-CoA + 1-Acyl-sn-glycero-3-phosphoserine <=> CoA + Phosphatidylserine (R09035, EC 2.3.1.-). Catalysed by lysophospholipid acyltransferase: TTHERM_00599760, TTHERM_01044730.
1-Acyl-sn-glycero-3-phosphoglycerol => Phosphatidylglycerol. Acyl-CoA + 1-Acyl-sn-glycero-3-phosphoglycerol <=> CoA + Phosphatidylglycerol (R09036, EC 2.3.1.-). Catalysed by lysophospholipid acyltransferase: TTHERM_00599760, TTHERM_01044730.

Compounds on the reference map, across all species:
Acyl-CoA; L-Serine; Acetaldehyde; sn-Glycerol 3-phosphate; Glycerone phosphate; Choline; Phosphatidylcholine; Ethanolamine; CDP-diacylglycerol; CDP-choline; Phosphatidylglycerol; Ethanolamine phosphate; Phosphatidylethanolamine; Phosphatidate; CDP-glycerol; CDP-ethanolamine; Choline phosphate; sn-Glycerol 1-phosphate; 1,2-Diacyl-sn-glycerol; sn-Glycero-3-phosphocholine; 1-Acyl-sn-glycerol 3-phosphate; 1-Phosphatidyl-D-myo-inositol; N-Methylethanolamine phosphate; sn-Glycero-3-phosphoethanolamine; Phosphatidyl-N-methylethanolamine; Acetylcholine; Phosphatidylserine; Acylglycerone phosphate; 1-Acylglycerophosphoinositol; L-Serine-phosphoethanolamine; Phosphatidylglycerophosphate; 2-Acyl-sn-glycerol 3-phosphate; 1-Acyl-sn-glycero-3-phosphocholine; 2-Acyl-sn-glycero-3-phosphocholine; Phosphatidyl-N-dimethylethanolamine; 1-Acyl-sn-glycero-3-phosphoethanolamine; 3-(O-Geranylgeranyl)-sn-glycerol 1-phosphate; 2,3-Bis-(O-geranylgeranyl)-sn-glycerol 1-phosphate; 2-Acyl-sn-glycero-3-phosphoethanolamine; 2-Acyl-sn-glycero-3-phosphoserine; Aminoacyl-phosphatidylglycerol; Cardiolipin; Triethanolamine; Diethanolamine; Phosphodimethylethanolamine; CDP-2,3-bis-(O-geranylgeranyl)-sn-glycerol; 1-Acyl-sn-glycero-3-phosphoserine; 1-Acyl-sn-glycero-3-phosphoglycerol; Monolysocardiolipin; Diacylglycerylhomoserine; Diacylglyceryl-N,N,N-trimethylhomoserine; 2,3-Bis-(O-geranylgeranyl)-sn-glycero-1-phospho-L-serine; 2,3-Bis-(O-phytanyl)-sn-glycerol 1-phosphate; Heptaprenylglyceryl phosphate; Heptaprenylglycerol; Diacetylheptaprenylglycerol

Modules complete in this genome:
Phosphatidylethanolamine (PE) biosynthesis, ethanolamine => PE (M00092)

Related pathways:
Glycolysis / Gluconeogenesis; Glycine, serine and threonine metabolism; Glycerolipid metabolism; Inositol phosphate metabolism; Glycosylphosphatidylinositol (GPI)-anchor biosynthesis; Ether lipid metabolism; Pyruvate metabolism
